MapMan bin: RNA processing > RNA surveillance > exosome complex > associated co-factor activities > exoribonuclease (RRP6L)
Species: Durio zibethinus
Database: MapMan bin assignment (PLAZA 5.0)
Identifier: 16.4.1.2.1
Parent bin: RNA processing > RNA surveillance > exosome complex > associated co-factor activities

Genes assigned to this bin (4):
Duzib128G1716, Duzib106G0860, Duzib248G0941, Duzib177G0567
